L-tryptophan biosynthesis in Helicobacter cetorum MIT 99-5656

Class: Amino-acid biosynthesis. Proteins placed by automatic annotation (unreviewed entries).

Sub-pathway: L-tryptophan from chorismate
Step 1 of 5: anthranilate synthase (EC 4.1.3.27). Genes: HCD_00540 (I0EQC1)
  chorismate + L-glutamine = anthranilate + pyruvate + L-glutamate + H(+) [RHEA:21732]
Step 2 of 5: anthranilate phosphoribosyltransferase (EC 2.4.2.18). Genes: trpD (HCD_00550, I0EQC3)
  N-(5-phospho-beta-D-ribosyl)anthranilate + diphosphate = 5-phospho-alpha-D-ribose 1-diphosphate + anthranilate [RHEA:11768]
Step 4 of 5: indole-3-glycerol-phosphate synthase (EC 4.1.1.48). Genes: HCD_02335 (I0ERB8)
  1-(2-carboxyphenylamino)-1-deoxy-D-ribulose 5-phosphate + H(+) = (1S,2R)-1-C-(indol-3-yl)glycerol 3-phosphate + CO2 + H2O [RHEA:23476]
Step 4 of 5: indole-3-glycerol-phosphate synthase (EC 4.1.1.48); phosphoribosylanthranilate isomerase (EC 5.3.1.24). Genes: trpC (HCD_00555, I0EQC4)
  1-(2-carboxyphenylamino)-1-deoxy-D-ribulose 5-phosphate + H(+) = (1S,2R)-1-C-(indol-3-yl)glycerol 3-phosphate + CO2 + H2O [RHEA:23476]
  N-(5-phospho-beta-D-ribosyl)anthranilate = 1-(2-carboxyphenylamino)-1-deoxy-D-ribulose 5-phosphate [RHEA:21540]
Step 5 of 5: tryptophan synthase (EC 4.2.1.20). Genes: trpB (HCD_00560, I0EQC5), trpA (HCD_00565, I0EQC6)
  (1S,2R)-1-C-(indol-3-yl)glycerol 3-phosphate + L-serine = D-glyceraldehyde 3-phosphate + L-tryptophan + H2O [RHEA:10532]
